Carnitine metabolism in Borborobacter arsenicus

Class: Amine and polyamine metabolism. Proteins placed by automatic annotation (unreviewed entries).

Member: carnitine 3-dehydrogenase (EC 1.1.1.108). Genes: EET67_12075 (A0A432V5H9)
  carnitine + NAD(+) = 3-dehydrocarnitine + NADH + H(+) [RHEA:19265]
